Organism: Lautropia dentalis. Proteins placed by automatic annotation (unreviewed entries).

Sub-pathway: L-valine from pyruvate
Step 1 of 4: acetolactate synthase (EC 2.2.1.6). Genes: EHV23_06305 (A0A3R8LQ45), ilvN (EHV23_06310, A0A426FSZ5)
  2 pyruvate + H(+) = (2S)-2-acetolactate + CO2 [RHEA:25249]
Step 2 of 4: ketol-acid reductoisomerase (NADP(+)) (EC 1.1.1.86); ketol-acid reductoisomerase [NAD(P)(+)] (EC 1.1.1.383). Genes: ilvC (EHV23_06315, A0A3R8NTX6)
  (2R)-2,3-dihydroxy-3-methylbutanoate + NADP(+) = (2S)-2-acetolactate + NADPH + H(+) [RHEA:22068]
  (2R,3R)-2,3-dihydroxy-3-methylpentanoate + NADP(+) = (S)-2-ethyl-2-hydroxy-3-oxobutanoate + NADPH + H(+) [RHEA:13493]
Step 3 of 4: dihydroxy-acid dehydratase (EC 4.2.1.9). Genes: ilvD (EHV23_02750, A0A426FRB5)
  (2R,3R)-2,3-dihydroxy-3-methylpentanoate = (S)-3-methyl-2-oxopentanoate + H2O [RHEA:27694]
  (2R)-2,3-dihydroxy-3-methylbutanoate = 3-methyl-2-oxobutanoate + H2O [RHEA:24809]
Step 4 of 4: branched-chain-amino-acid transaminase (EC 2.6.1.42). Genes: ilvE (EHV23_00290, A0A3R8MXR0)
  L-valine + 2-oxoglutarate = 3-methyl-2-oxobutanoate + L-glutamate [RHEA:24813]
  L-leucine + 2-oxoglutarate = 4-methyl-2-oxopentanoate + L-glutamate [RHEA:18321]
  L-isoleucine + 2-oxoglutarate = (S)-3-methyl-2-oxopentanoate + L-glutamate [RHEA:24801]

Pathway: L-valine biosynthesis (amino-acid biosynthesis) in Lautropia dentalis.
